Protoheme biosynthesis in Cardiobacterium valvarum

Class: Porphyrin-containing compound metabolism. Proteins placed by automatic annotation (unreviewed entries).

Sub-pathway: protoheme from protoporphyrin-IX
Step 1 of 1: protoporphyrin ferrochelatase (EC 4.98.1.1); coproporphyrin ferrochelatase (EC 4.99.1.9). Genes: hemH (NCTC13294_01728, A0A381EBJ9)
  heme b + 2 H(+) = protoporphyrin IX + Fe(2+) [RHEA:22584]
  Fe-coproporphyrin III + 2 H(+) = coproporphyrin III + Fe(2+) [RHEA:49572]

Not placed at a step:
Other members. Genes: NCTC13294_01699 (A0A381EAY3)
